Tetrapisispora_phaffii (Yeast-Species-GEMs, models): Sulfur metabolism
Organism: Tetrapisispora phaffii
16 reactions and 18 genes.

- ADP + GTP + H+ => P1-(5'-adenosyl),P4-(5'-guanosyl) tetraphosphate + phosphate in the cytoplasm. ATP adenylyltransferase (EC 2.7.7.5, 2.7.7.53), encoded by APA1.
- GDP + GTP + H+ => P(1),P(4)-bis(5'-guanosyl) tetraphosphate + phosphate in the cytoplasm. ATP adenylyltransferase (EC 2.7.7.5, 2.7.7.53), encoded by APA1.
- methanethiol + O-acetyl-L-homoserine => acetate + H+ + L-methionine in the cytoplasm. O-acetylhomoserine (thiol)-lyase (EC 2.5.1.47, 2.5.1.49), encoded by MET17.
- ATP + H+ + sulphate => 5'-adenylyl sulfate + diphosphate in the cytoplasm. sulfate adenylyltransferase (EC 2.7.7.4), encoded by MET3.
- 5'-adenylyl sulfate + ATP => 3'-phospho-5'-adenylyl sulfate + ADP + H+ in the cytoplasm. adenylyl-sulfate kinase (EC 2.7.1.25), encoded by MET14.
- 3'-phospho-5'-adenylyl sulfate + TRX1 => adenosine 3',5'-bismonophosphate + 2 H+ + sulphite + TRX1 disulphide in the cytoplasm. phosphoadenylyl-sulfate reductase (thioredoxin) (EC 1.8.4.8), encoded by (TRX2 and MET16) or (TRX1 and MET16).
- adenosine 3',5'-bismonophosphate + H2O => AMP + phosphate in the cytoplasm. 3',5'-bisphosphate nucleotidase (EC 3.1.3.7), encoded by MET22.
- 5 H+ + 3 NADPH + sulphite => 3 H2O + hydrogen sulfide + 3 NADP(+) in the cytoplasm. sulfite reductase (NADPH2) (EC 1.8.1.2), encoded by MET10 and MET5.
- hydrogen sulfide + O-acetyl-L-serine => acetate + H+ + L-cysteine in the cytoplasm. cysteine synthase (EC 2.5.1.47, 2.5.1.49), encoded by MET17.
- L-cysteine + O-acetyl-L-homoserine => acetate + H+ + L-cystathionine in the cytoplasm. cystathionine gamma-synthase (EC 2.5.1.48), encoded by STR2.
- hydrogen sulfide + O-acetyl-L-homoserine => acetate + H+ + L-homocysteine in the cytoplasm. O-acetylhomoserine (thiol)-lyase (EC 2.5.1.47, 2.5.1.49), encoded by MET17.
- ADP + H+ + sulphate => 5'-adenylyl sulfate + phosphate in the cytoplasm. sulfate adenylyltransferase (ADP) (EC 2.7.7.5, 2.7.7.53), encoded by APA1.
- (R)-lactate [cytoplasm] + 2 ferricytochrome c [mitochondrion] => 2 ferrocytochrome c [mitochondrion] + pyruvate [cytoplasm]. (R)-lactate:ferricytochrome-c 2-oxidoreductase (EC 1.1.2.4, 1.1.99.-), encoded by (DLD1 and CYC7) or (DLD1 and CYC1) or (CYC7 and DLD3) or (DLD3 and CYC1).
- 2 ferrocytochrome c + hydrogen peroxide => 2 ferricytochrome c + 2 H2O in the mitochondrion. ferrocytochrome-c:hydrogen-peroxide oxidoreductase (EC 1.11.1.5), encoded by (CYC7 and CCP1) or (CYC1 and CCP1).
- (R)-lactate + 2 ferricytochrome c => 2 ferrocytochrome c + pyruvate in the mitochondrion. (R)-lactate:ferricytochrome-c 2-oxidoreductase (EC 1.1.2.4, 1.1.99.-), encoded by (DLD2 and CYC7) or (DLD2 and CYC1).
- (S)-lactate [cytoplasm] + 2 ferricytochrome c [mitochondrion] => 2 ferrocytochrome c [mitochondrion] + pyruvate [cytoplasm]. (S)-lactate:ferricytochrome-c 2-oxidoreductase (EC 1.1.2.3), encoded by (CYC7 and CYB2) or (CYC1 and CYB2).